MapMan bin: Lipid metabolism > fatty acid biosynthesis > acetyl-CoA generation
Species: Oryza sativa Kitaake
Database: MapMan bin assignment (PLAZA 5.0)
Identifier: 5.1.2
Parent bin: Lipid metabolism > fatty acid biosynthesis
Child terms with annotated genes: Lipid metabolism > fatty acid biosynthesis > acetyl-CoA generation > plastidial pyruvate kinase (4); Lipid metabolism > fatty acid biosynthesis > acetyl-CoA generation > plastidial pyruvate dehydrogenase complex (8); Lipid metabolism > fatty acid biosynthesis > acetyl-CoA generation > plastidial acetyl-CoA synthetase (2); Lipid metabolism > fatty acid biosynthesis > acetyl-CoA generation > malonyl-CoA decarboxylase (1)

Lipid metabolism > fatty acid biosynthesis > acetyl-CoA generation > plastidial pyruvate kinase (4):
OsKitaake01g268600, OsKitaake03g285400, OsKitaake07g052900, OsKitaake10g200400

Lipid metabolism > fatty acid biosynthesis > acetyl-CoA generation > plastidial pyruvate dehydrogenase complex (8):
- OsKitaake03g270500
- OsKitaake04g009100
- OsKitaake12g213200
- OsKitaake05g043400
- OsKitaake12g058200
- OsKitaake09g095400
- OsKitaake01g156700
- OsKitaake08g161400

Lipid metabolism > fatty acid biosynthesis > acetyl-CoA generation > plastidial acetyl-CoA synthetase (2):
- OsKitaake04g116100
- OsKitaake02g191500

Lipid metabolism > fatty acid biosynthesis > acetyl-CoA generation > malonyl-CoA decarboxylase (1):
OsKitaake09g088500
